Upstream protein: RPS6KB1
Organism: Homo sapiens
Modification: phosphorylation
Evidence: text mining, prediction, high-throughput screens or automatic expansion of pathway diagrams; not curated as such by hand; the effect may be indirect
Protein name: Ribosomal protein S6 kinase beta-1

Proteins and sites reported downstream:
1. AKT2: Ser474 [REACH; PMID 27418134]
2. ASAP2: Ser822 [PhosphoNetworks]
3. BAD: Ser99 [REACH, Sparser; PMID 16009721, 17936702, 18459149, 31769476]
4. BMAL1: Ser42 [Sparser; PMID 29875682, 33324245]
5. CAMK2D: Thr287 [KEA; PMID 17570479]
6. CAMKK1: Ser74 [PhosphoNetworks]; Thr108 [PhosphoNetworks]; Ser458 [PhosphoNetworks]; Ser475 [PhosphoNetworks]
7. CDCA7L: Ser139 [PhosphoNetworks]; Ser207 [PhosphoNetworks]; Thr248 [PhosphoNetworks]; Ser261 [PhosphoNetworks]; Thr360 [PhosphoNetworks]
8. CTTN: Thr362 [PhosphoNetworks]; Ser380 [PhosphoNetworks]
9. DNAJC2: Ser47 [REACH, Sparser; PMID 28242756, 32660632]
10. EEF2K: Ser71 [PhosphoNetworks]; Ser359 [REACH; PMID 23102376]; Ser377 [PhosphoNetworks]
11. EIF3H: Ser183 [REACH; PMID 32269044]
12. EIF4B: Ser311 [PhosphoNetworks]; Ser359 [PhosphoNetworks]; Ser406 [PhosphoNetworks]; Ser418 [PhosphoNetworks]; Thr420 [PhosphoNetworks]; Ser442 [PhosphoNetworks]; Ser497 [PhosphoNetworks]
13. EIF4EBP1: Thr70 [REACH; PMID 24650799]
14. EIF4ENIF1: Ser213 [PhosphoNetworks]; Ser587 [PhosphoNetworks]
15. EIF4G1: Ser1147 [Reactome]
16. FOXO1: Ser256 [REACH; PMID 25313141]
17. FOXO3: Ser7 [REACH; PMID 29753766]; Ser253 [REACH; PMID 29753766]
18. GRIA1: Thr858 [Sparser; PMID 28461701]
19. HLCS: Ser79 [PhosphoNetworks]
20. HNRNPK: Ser302 [PhosphoNetworks]; Ser417 [PhosphoNetworks]
21. HSF1: Ser230 [PhosphoNetworks]; Ser320 [PhosphoNetworks]
22. INSR: Tyr992 [NCI-PID]; Tyr999 [NCI-PID]; Tyr1011 [NCI-PID]; Tyr1185 [NCI-PID]; Tyr1189 [NCI-PID]; Tyr1190 [NCI-PID]; Tyr1355 [NCI-PID]; Tyr1361 [NCI-PID]
23. IRF3: Ser175 [PhosphoNetworks]
24. MAPKAP1: Thr86 [REACH, Sparser; PMID 24856037, 25242279, 25596749, 25738366, 26779402, 30510618, 32899613, 33544134, 33572326]; Thr398 [REACH, Sparser; PMID 24856037, 25242279, 25596749, 25610711, 25738366, 26779402, 33572326]
25. MDM2: Ser166 [PhosphoNetworks, REACH; PMID 32843616]; Ser186 [PhosphoNetworks]
26. MTOR: Thr2444 [PhosphoNetworks]; Ser2481 [REACH; PMID 27852227, 28675026]
27. NCBP2: Ser13 [PhosphoNetworks]; Ser130 [PhosphoNetworks]
28. NFATC3: Ser731 [PhosphoNetworks]
29. NFATC4: Ser272 [PhosphoNetworks]; Ser289 [PhosphoNetworks]; Ser334 [PhosphoNetworks]; Ser676 [PhosphoNetworks]
30. PACS2: Ser437 [Sparser; PMID 19481529]
31. PPP1R8: Thr179 [PhosphoNetworks]; Ser199 [PhosphoNetworks]
32. PRKAA2: Ser491 [REACH; PMID 24583766]
33. PRKACA: Thr49 [PhosphoNetworks]; Thr198 [PhosphoNetworks]
34. RAB5B: Ser123 [PhosphoNetworks]
35. RCHY1: Ser257 [PhosphoNetworks]
36. RPS6: Ser6 [REACH; PMID 22408430, 24578720, 30034573, 34247625]; Ser247 [REACH, Reactome, Sparser; PMID 22530122, 33469301]
37. RPS6KA2: Ser377 [KEA; PMID 17570479]
38. RPS6KB1: Thr252 [REACH; PMID 7777579]; Ser394 [REACH; PMID 30855348]; Thr444 [REACH; PMID 25423127]; Ser447 [REACH; PMID 25423127]
39. SAFB2: Ser31 [PhosphoNetworks]; Ser513 [PhosphoNetworks]
40. TP53: Ser392 [REACH, RLIMS-P, Sparser; PMID 25429619]
41. ULK1: Ser758 [REACH; PMID 31208283, 34820368]
42. YBX1: Ser102 [Sparser; PMID 31879363]
43. YWHAE: Ser64 [PhosphoNetworks]